MapMan bin: Protein modification > phosphorylation > TKL protein kinase superfamily > protein kinase (LRR-I)
Species: Physcomitrium patens
Database: MapMan bin assignment (MapMan store resource 542)
Identifier: 18.4.1.1
Parent bin: Protein modification > phosphorylation > TKL protein kinase superfamily

Genes assigned to this bin (8):
pp3c4_18780v3.1 pp3c1_23020v3.1 pp3c24_4410v3.1 pp3c4_18360v3.1 pp3c4_18720v3.1 pp3c1_23040v3.1 pp3c3_28930v3.1 pp3c12_16180v3.1
